Organism: Homo sapiens
Evidence: text mining, prediction, high-throughput screens or automatic expansion of pathway diagrams; not curated as such by hand

Text-mined or predicted regulation:
RARA (Retinoic acid receptor alpha) regulates transcription of [this gene product] [ARACNe-GTEx, PAZAR, DoRothEA confidence D; PMID 17239240]
Transcription factors without a cited paper, each regulates transcription of [this gene product]: BACH1, BCL11A, BCL6, BHLHE22, CEBPD, CREB1, CREM, CTCFL, CXXC4, E2F6, E2F7, EBF1, ELF1, ERG, ESR2, ETV1, FLI1, FOXP2, GABPA, HNF4G, JUND, KDM5B, KLF4, KLF9, MAF, MAX, MAZ, MBD2, MBD3, MEF2B, MXI1, MYB, MYC, MYCN, NANOG, NR1H2, NR2F1, NR2F6, NRF1, PAX5, PBX3, PDX1, POU5F1, REST, RXRA, SMAD3, SP1, SREBF2, TCF12, TCF4, TCF7L2, TP63, TWIST1, VDR, YY1, ZEB1, ZFX, ZHX1, ZNF143, ZNF175, ZNF263, ZNF92 [ReMap, DoRothEA confidence D]; CEBPA, E2F4, FOS, FOXA1, FOXP1, GATA3, HNF4A, MITF, STAT1, TAL1 [PAZAR, DoRothEA confidence D]; CTCF, E2F1, EGR1, ESR1, ETS1, RUNX1, TFAP2C [PAZAR, ReMap, DoRothEA confidence B]; HSF1, MNT, TCF3, ZBTB7A [ARACNe-GTEx, ReMap, DoRothEA confidence C]; PGR, ZKSCAN1 [HOCOMOCO, ReMap, DoRothEA confidence C]

Target: RAI1
Identifier: Q7Z5J4
Protein name: Retinoic acid-induced protein 1